Organism: Selaginella moellendorffii
Source: MapMan bin assignment (PLAZA 5.0)

Genes assigned to this bin (3):
- SMO137G0199
- SMO353G0116
- SMO364G0533

MapMan bin: Phytohormone action > abscisic acid > transport > abscisic acid transporter (ABCG31)
Identifier: 11.1.4.2
Parent bin: Phytohormone action > abscisic acid > transport
